# Carbohydrate metabolism > sucrose metabolism > biosynthesis > cytosolic phosphoglucose isomerase

Organism: Capsicum annuum
Source: MapMan bin assignment (PLAZA 5.0)

Genes assigned to this bin (1):
- CAN.G233.10

Identifier: 3.1.2.4
Parent bin: Carbohydrate metabolism > sucrose metabolism > biosynthesis
